EMBL GEMs Pseudonocardia autotrophica DSM 43083: 4 hydroxyphenylacetate catabolism
Organism: Pseudonocardia autotrophica DSM 43083
7 reactions and 8 genes.
The model file names no subsystems; reactions are grouped by the subsystem or pathway that their identifiers have in BiGG, VMH, KEGG or MetaCyc, so a group may be only a fragment of its pathway.

- FADH2 + O2 + 4-Hydroxyphenylacetate -> FAD + H2O + 3-4-Dihydroxyphenylacetate in the cytosol. 4 hydroxyphenylacetate 3 monooxygenase FADH2 (EC 1.14.14.9), encoded by WP_073577354.1.
- O2 + 3-4-Dihydroxyphenylacetate -> H+ + 2-Hydroxy-5-carboxymethylmuconate-Semialdehyde in the cytosol. 3 4 dihydroxyphenylacetate 2 3 dioxygenase (EC 1.13.11.15), no gene assigned.
- H2O + NAD+ + 2-Hydroxy-5-carboxymethylmuconate-Semialdehyde -> 2 H+ + NADH + 5-Carboxymethyl-2-hydroxymuconate in the cytosol. 4 carboxy 2 hydroxymuconate 6 semialdehyde dehydrogenase (EC 1.2.1.60), no gene assigned.
- H+ + NADH + O2 + 4-Hydroxyphenylacetate -> H2O + NAD+ + 3-4-Dihydroxyphenylacetate in the cytosol. 4 hydroxyphenylacetate 3 monooxygenase nadh (EC 1.14.14.9), encoded by WP_073576777.1 or WP_073577354.1 or (WP_073577345.1 and WP_073577354.1).
- H+ + 5-Carboxy-2-oxohept-3-enedioate -> CO2 + 2-Hydroxyhepta-2-4-dienedioate in the cytosol. 5 carboxy 2 oxohept 3 enedioate decarboxylation, encoded by WP_073574182.1 or WP_073574312.1.
- H2O + 2-Hydroxyhepta-2-4-dienedioate -> 4-Hydroxy-2-ketopimelate in the cytosol. 2hh24dd hydratase, encoded by WP_073577948.1 or WP_083658754.1.
- 4-Hydroxy-2-ketopimelate -> Pyruvate + Succinic semialdehyde in the cytosol. 4h2kpi Lyase (EC 4.1.2.52), encoded by WP_073576216.1.